# Fatty acid degradation - Thiomicrospira microaerophila
KEGG pathway tmh00071
Organism: Thiomicrospira microaerophila (Prokaryotes > Bacteria > other Gammaproteobacteria > Thiomicrospira)
The steps and any description are KEGG's general ones. This genome's genes are matched to them by orthology.
Class: Metabolism > Lipid metabolism

Reactions
* Acyl-carrier protein + Long-chain fatty acid <=> Long-chain acyl-[acyl-carrier protein]. ATP + Long-chain fatty acid + Acyl-carrier protein <=> AMP + Diphosphate + Long-chain acyl-[acyl-carrier protein] (R01406, EC 6.2.1.20). Catalysed by acyl-[acyl-carrier-protein]-phospholipid O-acyltransferase / long-chain-fatty-acid--[acyl-carrier-protein] ligase: JX580_11720.
* Oxidized rubredoxin => Reduced rubredoxin. 2 Reduced rubredoxin + NAD+ + H+ <=> 2 Oxidized rubredoxin + NADH (R02000, EC 1.18.1.1). Catalysed by rubredoxin---NAD+ reductase: JX580_05455.
